Other glycan degradation - Micromonospora sp. HM134
KEGG pathway mich00511
Organism: Micromonospora sp. HM134 (Prokaryotes > Bacteria > Actinomycetota > Micromonospora)
Derived from the reference map by orthology, which does not show that the pathway is active here.
Class: Metabolism > Glycan biosynthesis and metabolism

[Genes]
  FJK98_25480: beta-N-acetylhexosaminidase [K12373; EC 3.2.1.52]
  FJK98_06835: glycoside hydrolase family 2 protein [K01192; EC 3.2.1.25]
  FJK98_12450: alpha-L-fucosidase [K01206; EC 3.2.1.51]
  FJK98_13440: alpha-L-fucosidase [K01206; EC 3.2.1.51]
  FJK98_21440: alpha-L-fucosidase [K01206; EC 3.2.1.51]
  FJK98_14550: glycoside hydrolase family 95 protein [K15923; EC 3.2.1.51]
  FJK98_17840: glycoside hydrolase family 95 protein [K15923; EC 3.2.1.51]
